Organism: Rattus norvegicus
Category: Protein Pathway
Propagated by homology from PW120528

## Summary
Protein synthesis is an essential life process that builds the important large amino acid macromolecules that function as enzymes, antibodies, and cellular structural components. Although synthesis begins with the transcription of DNA into RNA, this pathway depicts the reactions that occur during translation. Transcribed messenger RNA (mRNA), which contains the genetic code to direct protein synthesis, is transported out of the nucleus and becomes bound to ribosomes in the cytoplasm or endoplasmic reticulum. The amino acids required to assemble polypeptide chains are delivered to the ribosomes using transfer RNA (tRNA). Each tRNA molecule has both a binding site for a specific amino acid and a three-nucleotide sequence called the anticodon that forms three complementary base pairs with an mRNA codon. Charging or loading the appropriate amino acid onto its tRNA is carried out by an aminoacyl-tRNA synthetase (aaRS or ARS), also called tRNA-ligase. This enzyme catalyzes the esterification of an amino acid to one of all its compatible tRNAs to form an aminoacyl-tRNA. Each of the twenty amino acids has a corresponding aa-tRNA made by a specific aminoacyl-tRNA synthetase. Ribosomes match the anticodons of the charged tRNA molecules with successive codons of the mRNA. After a match is found, the ribosome transfers the amino acid from the matching tRNA onto the growing peptide chain via a reaction termed peptide condensation, and the tRNAs, no longer carrying amino acids, are released.

## Steps
1. tRNA(Val) + L-Valine + Adenosine triphosphate => Adenosine monophosphate + L-Valyl-tRNA(Val) + Pyrophosphate; catalyst: Valine--tRNA ligase (Vars1); EC 6.1.1.9; in Cytoplasm
2. L-Valyl-tRNA(Val) + Large 60S Ribosomal Subunit (Rattus norvegicus)_Small 40S Ribosomal Subunit (Rattus norvegicus)_mRNA (Rps18, Rack1, Rps28, Rps15a, Rps23, Rps13, Rps17, Rps15, Rps16, Rps27, Rps4x, Rps26, Rps24, Rps29, Rpsa, Rps14, Rps3, Fau, Rps11, Rps12, Rps5, Rps10, Rps20, Rps9, Rps3a, Rps7, Rps19, Rps25, Rps8, Rps2, Rps6, Rps21, Rpl6, Rpl14, Rplp2, Rpl22, Rpl27a, Rpl7, Rpl28, Rpl37a, Rpl15, Rpl34, Rpl11, Rpl32, Rpl13a, Uba52, Rpl8, Rpl37, Rpl12, Rpl23a, Rpl18, Rpl24, Rpl19, Rpl5, Rpl4, Rpl17, Rpl38, Rpl10, Rpl39, Rpl30, Rpl36a, Rpl9, Rpl27, Rpl18a, Rpl3, Rpl35, Rpl31, Rpl13, Rpl23, Rpl26, Rpl21, Rpl36, Rplp0, Rpl7a, Rpl35a, Rpl41, Rpl10a, Rplp1, Rpl29) => L-Valyl-tRNA(Val)_Large 60S Ribosomal Subunit (Rattus norvegicus)_Small 40S Ribosomal Subunit (Rattus norvegicus)_mRNA (Rps18, Rack1, Rps28, Rps15a, Rps23, Rps13, Rps17, Rps15, Rps16, Rps27, Rps4x, Rps26, Rps24, Rps29, Rpsa, Rps14, Rps3, Fau, Rps11, Rps12, Rps5, Rps10, Rps20, Rps9, Rps3a, Rps7, Rps19, Rps25, Rps8, Rps2, Rps6, Rps21, Rpl6, Rpl14, Rplp2, Rpl22, Rpl27a, Rpl7, Rpl28, Rpl37a, Rpl15, Rpl34, Rpl11, Rpl32, Rpl13a, Uba52, Rpl8, Rpl37, Rpl12, Rpl23a, Rpl18, Rpl24, Rpl19, Rpl5, Rpl4, Rpl17, Rpl38, Rpl10, Rpl39, Rpl30, Rpl36a, Rpl9, Rpl27, Rpl18a, Rpl3, Rpl35, Rpl31, Rpl13, Rpl23, Rpl26, Rpl21, Rpl36, Rplp0, Rpl7a, Rpl35a, Rpl41, Rpl10a, Rplp1, Rpl29); in Cytoplasm

## Linked pathways
Valine Biosynthesis via L-Valine

## Proteins
Valine--tRNA ligase (Vars1, Q04462); 40S ribosomal protein S7 (Rps7, P62083); 40S ribosomal protein S8 (Rps8, P62243); 40S ribosomal protein S6 (Rps6, P62755); 40S ribosomal protein S5 (Rps5, P24050); 40S ribosomal protein S12 (Rps12, P63324); 40S ribosomal protein S11 (Rps11, P62282); 40S ribosomal protein S10 (Rps10, P63326); 40S ribosomal protein S9 (Rps9, P29314); 40S ribosomal protein S2 (Rps2, P27952); 60S ribosomal protein L9 (Rpl9, P17077); 60S ribosomal protein L10a (Rpl10a, P62907); 60S ribosomal protein L8 (Rpl8, P62919); 60S ribosomal protein L7 (Rpl7, P05426); 60S ribosomal protein L12 (Rpl12, P23358); 40S ribosomal protein S4, X isoform (Rps4x, P62703); 60S ribosomal protein L11 (Rpl11, P62914); 40S ribosomal protein S3 (Rps3, P62909); 40S ribosomal protein S3a (Rps3a, P49242); 60S ribosomal protein L10 (Rpl10, Q6PDV7); 60S ribosomal protein L15 (Rpl15, P61314); 60S ribosomal protein L14 (Rpl14, Q63507); 60S ribosomal protein L13a (Rpl13a, P35427); 60S ribosomal protein L13 (Rpl13, P41123); 60S ribosomal protein L19 (Rpl19, P84100); 60S ribosomal protein L17 (Rpl17, P24049); 60S ribosomal protein L18 (Rpl18, P12001); 60S ribosomal protein L18a (Rpl18a, P62718); 60S ribosomal protein L36a (Rpl36a, P83883); 40S ribosomal protein S29 (Rps29, P62275); 60S ribosomal protein L37a (Rpl37a, D4AAZ6); 40S ribosomal protein SA (Rpsa, P38983); 60S ribosomal protein L36 (Rpl36, P39032); 40S ribosomal protein S30 (Fau, P62864); 40S ribosomal protein S28 (Rps28, P62859); 60S ribosomal protein L39 (Rpl39, P62893); 60S ribosomal protein L38 (Rpl38, P63174); Ubiquitin-60S ribosomal protein L40 (Uba52, P62986); 60S ribosomal protein L37 (Rpl37, P61928); Receptor of activated protein C kinase 1 (Rack1, P63245); 60S acidic ribosomal protein P1 (Rplp1, P19944); 60S ribosomal protein L4 (Rpl4, P50878); 60S ribosomal protein L3 (Rpl3, P21531); 60S acidic ribosomal protein P2 (Rplp2, P02401); 60S ribosomal protein L41 (Rpl41, P62948); 60S acidic ribosomal protein P0 (Rplp0, P19945); 60S ribosomal protein L7a (Rpl7a, P62425); 60S ribosomal protein L6 (Rpl6, P21533); 60S ribosomal protein L5 (Rpl5, P09895); 60S ribosomal protein L23 (Rpl23, P62832); 60S ribosomal protein L23a (Rpl23a, P62752); 40S ribosomal protein S15a (Rps15a, P62246); 60S ribosomal protein L21 (Rpl21, P20280); 40S ribosomal protein S13 (Rps13, P62278); 40S ribosomal protein S15 (Rps15, P62845); 60S ribosomal protein L22 (Rpl22, P47198); 40S ribosomal protein S14 (Rps14, P13471); 60S ribosomal protein L27 (Rpl27, P61354); 60S ribosomal protein L27a (Rpl27a, P18445); 40S ribosomal protein S19 (Rps19, P17074); 60S ribosomal protein L24 (Rpl24, P83732); 40S ribosomal protein S16 (Rps16, P62250); 40S ribosomal protein S18 (Rps18, P62271); 60S ribosomal protein L26 (Rpl26, P12749); 40S ribosomal protein S17 (Rps17, P04644); 60S ribosomal protein L30 (Rpl30, P62890); 40S ribosomal protein S24 (Rps24, P62850); 60S ribosomal protein L28 (Rpl28, P17702); 40S ribosomal protein S21 (Rps21, P05765); 40S ribosomal protein S20 (Rps20, P60868); 40S ribosomal protein S23 (Rps23, P62268); 60S ribosomal protein L29 (Rpl29, P25886); 60S ribosomal protein L35 (Rpl35, P17078); 60S ribosomal protein L32 (Rpl32, P62912); 60S ribosomal protein L31 (Rpl31, P62902); 40S ribosomal protein S25 (Rps25, P62853); 60S ribosomal protein L35a (Rpl35a, P04646); 40S ribosomal protein S27 (Rps27, Q71TY3); 60S ribosomal protein L34 (Rpl34, P11250); 40S ribosomal protein S26 (Rps26, P62856)

## Metabolites
Adenosine monophosphate; Adenosine triphosphate; L-Valine; Pyrophosphate

## References
PMID 15060004, PMID 8428657, PMID 1520347, PMID 15489334, PMID 6355773, PMID 7575549, PMID 15684048, PMID 22673903, PMID 3624282, PMID 3117543, PMID 8828793, PMID 398910, PMID 2748341, PMID 3624274, PMID 7654221, PMID 1610349, PMID 2227441, PMID 8607874

Pathway: Protein Synthesis: Valine (SMP0119481, PW120704)